L-isoleucine biosynthesis in Punica granatum

Class: Amino-acid biosynthesis. Proteins placed by automatic annotation (unreviewed entries).

Sub-pathway: 2-oxobutanoate from L-threonine
Step 1 of 1: threonine ammonia-lyase (EC 4.3.1.19). Genes: LOC116196261 (A0A218WC51), CRG98_021985 (A0A2I0JMZ9)
  L-threonine = 2-oxobutanoate + NH4(+) [RHEA:22108]

Sub-pathway: L-isoleucine from 2-oxobutanoate
Step 1 of 4: acetolactate synthase (EC 2.2.1.6). Genes: LOC116214616 (A0A218VYX1), CRG98_034508 (A0A2I0IM80), CRG98_009645 (A0A2I0KN66)
  2 pyruvate + H(+) = (2S)-2-acetolactate + CO2 [RHEA:25249]
Step 2 of 4: ketol-acid reductoisomerase (NADP(+)) (EC 1.1.1.86); ketol-acid reductoisomerase [NAD(P)(+)] (EC 1.1.1.383). Genes: LOC116196623 (A0A6P8CLT9)
  (2R)-2,3-dihydroxy-3-methylbutanoate + NADP(+) = (2S)-2-acetolactate + NADPH + H(+) [RHEA:22068]
  (2R,3R)-2,3-dihydroxy-3-methylpentanoate + NADP(+) = (S)-2-ethyl-2-hydroxy-3-oxobutanoate + NADPH + H(+) [RHEA:13493]
Step 3 of 4: dihydroxy-acid dehydratase (EC 4.2.1.9). Genes: LOC116190772 (A0A6P8C2Q3)
  (2R,3R)-2,3-dihydroxy-3-methylpentanoate = (S)-3-methyl-2-oxopentanoate + H2O [RHEA:27694]
  (2R)-2,3-dihydroxy-3-methylbutanoate = 3-methyl-2-oxobutanoate + H2O [RHEA:24809]

Not placed at a step:
Other members. Genes: CRG98_036888 (A0A2I0IGF0), CRG98_034507 (A0A2I0IN38), CRG98_016746 (A0A2I0K2Z9), CRG98_009646 (A0A2I0KMQ5), LOC116204452 (A0A6P8D5L3), LOC116214324 (A0A6P8EFN2)
